EMBL GEMs Clostridium estertheticum subsp estertheticum DSM 8809: Pentose phosphate pathway
Organism: Clostridium estertheticum subsp estertheticum DSM 8809
13 reactions and 14 genes.
The model file names no subsystems; reactions are grouped by the subsystem or pathway that their identifiers have in BiGG, VMH, KEGG or MetaCyc, so a group may be only a fragment of its pathway.

1. 6-phosphogluconate dehydratase (EDD), EC 4.2.1.12
   6-Phospho-D-gluconate => 2-Dehydro-3-deoxy-D-gluconate 6-phosphate + H2O  (cytosol)
   Genes: LL032_RS22150

2. 2-dehydro-3-deoxy-phosphogluconate aldolase (EDA), EC 4.1.2.55
   2-Dehydro-3-deoxy-D-gluconate 6-phosphate => Glyceraldehyde 3-phosphate + Pyruvate  (cytosol)
   Genes: LL032_RS01300

3. Transaldolase (TALA), EC 2.2.1.2
   Glyceraldehyde 3-phosphate + Sedoheptulose 7-phosphate <=> D-Erythrose 4-phosphate + D-Fructose 6-phosphate  (cytosol)
   Genes: fsa or LL032_RS00230

4. Sedoheptulose 1,7-bisphosphate D-glyceraldehyde-3-phosphate-lyase (FBA3), EC 4.1.2.13
   Sedoheptulose 1,7-bisphosphate <=> Dihydroxyacetone phosphate + D-Erythrose 4-phosphate  (cytosol)
   Genes: LL032_RS21440 or LL032_RS12965

5. Transketolase (TKT2), EC 2.2.1.1
   D-Erythrose 4-phosphate + D-Xylulose 5-phosphate <=> D-Fructose 6-phosphate + Glyceraldehyde 3-phosphate  (cytosol)
   Genes: tkt or tkt

6. Transketolase (TKT1), EC 2.2.1.1
   Alpha-D-Ribose 5-phosphate + D-Xylulose 5-phosphate <=> Glyceraldehyde 3-phosphate + Sedoheptulose 7-phosphate  (cytosol)
   Genes: tkt or tkt

7. Phosphofructokinase (s7p) (PFK_3), EC 2.7.1.11
   ATP + Sedoheptulose 7-phosphate => ADP + H+ + Sedoheptulose 1,7-bisphosphate  (cytosol)
   Genes: LL032_RS14510 or pfkA

8. Glucose 6-phosphate dehydrogenase (G6PDH2r), EC 1.1.1.49
   D-Glucose 6-phosphate + NADP+ <=> 6-phospho-D-glucono-1,5-lactone + H+ + NADPH  (cytosol)
   Genes: zwf

9. Glucose 6 phosphate isomerase (G6PI), EC 5.3.1.9
   D-Glucose 6-phosphate <=> Beta D glucose 6 phosphate  (cytosol)
   Genes: LL032_RS06580

10. Beta-D-Glucose-6-phosphate NADP+ 1-oxoreductase (G6PBDH), EC 1.1.1.49
   NADP+ + Beta D glucose 6 phosphate => 6-phospho-D-glucono-1,5-lactone + H+ + NADPH  (cytosol)

11. Phosphogluconate dehydrogenase (GND), EC 1.1.1.44
   6-Phospho-D-gluconate + NADP+ => CO2 + NADPH + D-Ribulose 5-phosphate  (cytosol)
   Genes: gndA

12. Ribulose 5-phosphate 3-epimerase (RPE), EC 5.1.3.1
   D-Ribulose 5-phosphate <=> D-Xylulose 5-phosphate  (cytosol)
   Genes: rpe

13. Ribose-5-phosphate isomerase (RPI), EC 5.3.1.6
   Alpha-D-Ribose 5-phosphate <=> D-Ribulose 5-phosphate  (cytosol)
   Genes: rpiB or rpiB